Organism: Vreelandella nanhaiensis. Proteins placed by automatic annotation (unreviewed entries).

Member: phosphatidylglycerol--prolipoprotein diacylglyceryl transferase (EC 2.5.1.145). Genes: lgt (ELY38_16790, A0A433KHN0), lgt (ELY38_07975, A0A433KRE4)
  L-cysteinyl-[prolipoprotein] + a 1,2-diacyl-sn-glycero-3-phospho-(1'-sn-glycerol) = an S-1,2-diacyl-sn-glyceryl-L-cysteinyl-[prolipoprotein] + sn-glycerol 1-phosphate + H(+) [RHEA:56712]

Pathway: lipoprotein biosynthesis (diacylglyceryl transfer) (protein modification) in Vreelandella nanhaiensis.
